Organism: Gossypium gossypioides. Proteins placed by automatic annotation (unreviewed entries).

Sub-pathway: L-threonine from L-aspartate
Step 4 of 5: homoserine kinase (EC 2.7.1.39). Genes: Gogos_012273 (A0A7J9BSB7)
  L-homoserine + ATP = O-phospho-L-homoserine + ADP + H(+) [RHEA:13985]
Step 5 of 5: threonine synthase (EC 4.2.3.1). Genes: Gogos_002886 (A0A7J9CK95)
  O-phospho-L-homoserine + H2O = L-threonine + phosphate [RHEA:10840]

Pathway: L-threonine biosynthesis (amino-acid biosynthesis) in Gossypium gossypioides.
